EMBL GEMs Planococcus rifietoensis M8: Lysine metabolism
Organism: Planococcus rifietoensis M8
6 reactions and 4 genes.
The model file names no subsystems; reactions are grouped by the subsystem or pathway that their identifiers have in BiGG, VMH, KEGG or MetaCyc, so a group may be only a fragment of its pathway.

1. Lysine oxygenase (LYSMO), EC 1.13.12.2
   L-Lysine + O2 -> CO2 + H+ + H2O + 5-Aminopentanamide  (cytosol)

2. APENTAMAH, EC 3.5.1.30
   H2O + 5-Aminopentanamide -> 5-Aminopentanoate + Ammonia  (cytosol)
   Genes: WP_058382734.1

3. 5-aminopentanoate:2-oxoglutarate aminotransferase (APTNAT), EC 2.6.1.48
   2-Oxoglutarate + 5-Aminopentanoate <-> L-Glutamate + 5-Oxopentanoate  (cytosol)
   Genes: WP_058383248.1

4. Glutarate-semialdehyde:NAD+ oxidoreductase (OXPTNDH), EC 1.2.1.20
   H2O + NAD+ + 5-Oxopentanoate -> 2 H+ + NADH + Glutarate  (cytosol)
   Genes: WP_033541967.1 or WP_058383330.1

5. Glutaryl-CoA synthetase (GLCOAS), EC 6.2.1.6
   ATP + CoA + Glutarate -> ADP + Phosphate + Glutaryl-CoA  (cytosol)

6. Glutaryl-CoA dehydrogenase (citosol) (GLUTCOADHc), EC 1.3.99.7
   FAD + H+ + Glutaryl-CoA -> Crotonoyl-CoA + CO2 + FADH2  (cytosol)